26,27-dehydrozymosterol metabolism

Organism: Zea mays Ki3
Source: MaizeGDB_E2P2_Ki3 E2P2 pathway table (computationally predicted pathway/genome database)

Reactions in order:
1. S-adenosyl-L-methionine + 26,27-dehydrozymosterol => 24-alkyl sterol 1 + S-adenosyl-L-homocysteine (EC 2.1.1.43; RXN-11201)
   enzyme: [histone H3]-lysine(4) N-trimethyltransferase, encoded by Zm00029ab005110, Zm00029ab005820, Zm00029ab014970, Zm00029ab039730, Zm00029ab039790, Zm00029ab042230, Zm00029ab044090, Zm00029ab045720, Zm00029ab050040, Zm00029ab065150, Zm00029ab071350, Zm00029ab072420, Zm00029ab076640, Zm00029ab078040, Zm00029ab084590, Zm00029ab084860, Zm00029ab085710, Zm00029ab098620, Zm00029ab099580, Zm00029ab100520, Zm00029ab101280, Zm00029ab107600, Zm00029ab108120, Zm00029ab123000, Zm00029ab125620, Zm00029ab137580, Zm00029ab142710, Zm00029ab147690, Zm00029ab155280, Zm00029ab156270, Zm00029ab163670, Zm00029ab164020, Zm00029ab177790, Zm00029ab181760, Zm00029ab184850, Zm00029ab190590, Zm00029ab190820, Zm00029ab191410, Zm00029ab194840, Zm00029ab195040, Zm00029ab195320, Zm00029ab196790, Zm00029ab205740, Zm00029ab216810, Zm00029ab224070, Zm00029ab238850, Zm00029ab253470, Zm00029ab262790, Zm00029ab285090, Zm00029ab305290, Zm00029ab317960, Zm00029ab320970, Zm00029ab323350, Zm00029ab324270, Zm00029ab335240, Zm00029ab352160, Zm00029ab353640, Zm00029ab367600, Zm00029ab374930, Zm00029ab378130, Zm00029ab379530, Zm00029ab381850, Zm00029ab398770, Zm00029ab409870, Zm00029ab411530, Zm00029ab412940, Zm00029ab423300, Zm00029ab428670, Zm00029ab431300, Zm00029ab432100, Zm00029ab433040, Zm00029ab433170, Zm00029ab447010, Zm00029ab452240
2. S-adenosyl-L-methionine + 26,27-dehydrozymosterol + methanol + H+ => 24-alkyl sterol 2 + S-adenosyl-L-homocysteine + a methyl group (RXN-11202)
   no enzyme is linked to this step in the database
3. S-adenosyl-L-methionine + 26,27-dehydrozymosterol + methanol + H+ => 26-hydroxy-27-methyl-zymosterol + S-adenosyl-L-homocysteine + a methyl group (RXN-11203)
   no enzyme is linked to this step in the database

Genes (74): Zm00029ab005110, Zm00029ab005820, Zm00029ab014970, Zm00029ab039730, Zm00029ab039790, Zm00029ab042230, Zm00029ab044090, Zm00029ab045720, Zm00029ab050040, Zm00029ab065150, Zm00029ab071350, Zm00029ab072420, Zm00029ab076640, Zm00029ab078040, Zm00029ab084590, Zm00029ab084860, Zm00029ab085710, Zm00029ab098620, Zm00029ab099580, Zm00029ab100520, Zm00029ab101280, Zm00029ab107600, Zm00029ab108120, Zm00029ab123000, Zm00029ab125620, Zm00029ab137580, Zm00029ab142710, Zm00029ab147690, Zm00029ab155280, Zm00029ab156270, Zm00029ab163670, Zm00029ab164020, Zm00029ab177790, Zm00029ab181760, Zm00029ab184850, Zm00029ab190590, Zm00029ab190820, Zm00029ab191410, Zm00029ab194840, Zm00029ab195040, Zm00029ab195320, Zm00029ab196790, Zm00029ab205740, Zm00029ab216810, Zm00029ab224070, Zm00029ab238850, Zm00029ab253470, Zm00029ab262790, Zm00029ab285090, Zm00029ab305290, Zm00029ab317960, Zm00029ab320970, Zm00029ab323350, Zm00029ab324270, Zm00029ab335240, Zm00029ab352160, Zm00029ab353640, Zm00029ab367600, Zm00029ab374930, Zm00029ab378130, Zm00029ab379530, Zm00029ab381850, Zm00029ab398770, Zm00029ab409870, Zm00029ab411530, Zm00029ab412940, Zm00029ab423300, Zm00029ab428670, Zm00029ab431300, Zm00029ab432100, Zm00029ab433040, Zm00029ab433170, Zm00029ab447010, Zm00029ab452240

Identifier: PWY-6424
Synonyms: C24-alkyl sterol turnover
Pathway class: Sterol Biosynthesis
Evidence in the reference record: computational

Summary (from the reference record of this pathway):
Phytosterols are ancient molecules in plants; they are part of the cell membrane architectural components. The specific structural feature of phytosterols are the 24-alkyl group in the sterol side chain [PMID 11111078]. This has evolved into more complex forms from single cellular organisms to vascular plants. Fungi, algae and protozoa, synthesize 24β- methyl sterols or ergosterols, plants synthesize 24 α- ethyl sterols like sitosterols. Alkyl steroids have immense variation in the structures in nature and only small fractions of them have been identified [PMID 19818974]. The sterol methylations are catalyzed by (S)-adenosyl-L-methionine: Delta(24)-sterol methyl transferase (SMT). Animal systems do not have these enzymes. Several fungi and plant SMT's have been cloned and extensively characterized [PMID 9208946]. The transformation of olefins into structurally variable C-methylated products by SMT's are complex and under investigations for over 50 years. Although SMT's from lower organisms and plants appear to be distinct their mechanistic behavior and mode of sterol transformation appears to be similar [PMID 12946407]. In this pathway, the SMT isoforms SMT2-1 and SMT2-2 show differential expression in distinct developmental stages, such as flowering and seed development, where SMT2-2 levels during seed development are higher than SMT2-1 and SMT1. This indicates the genes of the SMT's have undergone divergent evolution. The authors of this study hypothesize that the primitive SMT gene to have been bifunctional and catalytically promiscuous [PMID 19818974].
